# Rspo3
Organism: Rattus norvegicus (translated from human by orthology)
Identifier: A7LKE6

Regulation collected from pathway and interaction resources:
A0A0G2JSI8 regulates transcription of Rspo3 [HTRIdb; PMID 20610535]
Runx1 induces transcription of Rspo3 [Pavlidis2021; PMID 26735887]